Organism: Corynebacterium urogenitale. Proteins placed by automatic annotation (unreviewed entries).

Member: cytochrome-c oxidase (EC 7.1.1.9). Genes: ctaD (CUROG_02695, A0A5J6Z4C4)
  4 Fe(II)-[cytochrome c] + O2 + 8 H(+)(in) = 4 Fe(III)-[cytochrome c] + 2 H2O + 4 H(+)(out) [RHEA:11436]

Pathway: oxidative phosphorylation (energy metabolism) in Corynebacterium urogenitale.
